Fructose and mannose metabolism - Corynebacterium belfantii
KEGG pathway cbel00051
Organism: Corynebacterium belfantii (Prokaryotes > Bacteria > Actinomycetota > Corynebacterium)
Genes are placed on KEGG's reference pathway by orthology. The organism may not use every step.
Class: Metabolism > Carbohydrate metabolism

[GDP-Man biosynthesis, Fru-6P => GDP-Man (module M01000, complete in this genome)]
Step 1: D-Fructose 6-phosphate <=> D-Mannose 6-phosphate. D-Mannose 6-phosphate <=> D-Fructose 6-phosphate (R00772, EC 5.3.1.8). Catalysed by mannose-6-phosphate isomerase: manA (ABMV07_03485).
Step 2: D-Mannose 6-phosphate <=> D-Mannose 1-phosphate (R01818, EC 5.4.2.8). Catalysed by phosphomannomutase: ABMV07_01265, ABMV07_03475.
Step 3: D-Mannose 1-phosphate => GDP-mannose. GTP + D-Mannose 1-phosphate <=> Diphosphate + GDP-mannose (R00885, EC 2.7.7.13). Catalysed by mannose-1-phosphate guanylyltransferase: ABMV07_03455.

[Further reactions]
- D-Fructose 6-phosphate => D-Fructose 1,6-bisphosphate. ATP + D-Fructose 6-phosphate <=> ADP + D-Fructose 1,6-bisphosphate (R00756, EC 2.7.1.11). Catalysed by ATP-dependent phosphofructokinase / diphosphate-dependent phosphofructokinase: ABMV07_06040.
- D-Fructose 1,6-bisphosphate => D-Fructose 6-phosphate. D-Fructose 1,6-bisphosphate + H2O <=> D-Fructose 6-phosphate + Orthophosphate (R00762, EC 3.1.3.11). Catalysed by fructose-1,6-bisphosphatase II: glpX (ABMV07_05165).
- D-Fructose 6-phosphate <=> D-Fructose 1,6-bisphosphate. Diphosphate + D-Fructose 6-phosphate <=> Orthophosphate + D-Fructose 1,6-bisphosphate (R00764, EC 2.7.1.90). Catalysed by ATP-dependent phosphofructokinase / diphosphate-dependent phosphofructokinase: ABMV07_06040.
- D-Fructose 1,6-bisphosphate <=> D-Glyceraldehyde 3-phosphate. D-Fructose 1,6-bisphosphate <=> Glycerone phosphate + D-Glyceraldehyde 3-phosphate (R01068, EC 4.1.2.13). Catalysed by fructose-bisphosphate aldolase, class II: fbaA (ABMV07_11895).
- D-Glyceraldehyde 3-phosphate <=> Glycerone phosphate (R01015, EC 5.3.1.1). Catalysed by triosephosphate isomerase (TIM): tpiA (ABMV07_07315).
- D-Fructose 1-phosphate <=> Glycerone phosphate + D-Glyceraldehyde (R02568, EC 4.1.2.13). Catalysed by fructose-bisphosphate aldolase, class II: fbaA.
- D-Fructose 1-phosphate => D-Fructose 1,6-bisphosphate. ATP + D-Fructose 1-phosphate <=> ADP + D-Fructose 1,6-bisphosphate (R13203, EC 2.7.1.56). Catalysed by 1-phosphofructokinase: pfkB (ABMV07_08105).
- D-Allose 6-phosphate <=> D-Allulose 6-phosphate (R09030, EC 5.3.1.6). Catalysed by ribose 5-phosphate isomerase B: ABMV07_10330.

[Modules complete in this genome]
- GDP-Man biosynthesis, Fru-6P => GDP-Man (M01000)
